Clusters of the STRING functional association network
Organism: Corchorus capsularis
Each line gives the genes, then the name.

CCACVL1_30548, CCACVL1_20827, CCACVL1_20823, CCACVL1_17365, CCACVL1_12786 -> Mixed, incl. DVL, and Ribosomal L18 of archaea, bacteria, mitoch. and chloroplast
CCACVL1_30029, CCACVL1_29732, CCACVL1_28699, CCACVL1_26989, CCACVL1_23808, CCACVL1_22128, CCACVL1_21993, CCACVL1_20175, CCACVL1_19886, CCACVL1_18259, CCACVL1_16542, CCACVL1_16424, CCACVL1_13736, CCACVL1_09559, CCACVL1_09469, CCACVL1_06282, CCACVL1_01494, CCACVL1_00145 -> Mostly uncharacterized, incl. Lysine-acetylated histone binding, and Kinetochore assembly
CCACVL1_30029, CCACVL1_29732, CCACVL1_28699, CCACVL1_26989, CCACVL1_23808, CCACVL1_22128, CCACVL1_20175, CCACVL1_09559, CCACVL1_09469, CCACVL1_06282, CCACVL1_01494, CCACVL1_00145 -> Mostly uncharacterized, incl. Kinetochore assembly, and CorA, cytoplasmic domain
CCACVL1_28699, CCACVL1_23808, CCACVL1_20175, CCACVL1_06282, CCACVL1_01494 -> Mixed, incl. Kinetochore assembly, and CorA, cytoplasmic domain
CCACVL1_29157, CCACVL1_23398, CCACVL1_22151, CCACVL1_17987, CCACVL1_17737, CCACVL1_15831, CCACVL1_11926 -> Mixed, incl. Mannose type O-glycan biosynthesis, and Modulation by host of viral process
CCACVL1_21993, CCACVL1_19886, CCACVL1_18259, CCACVL1_16542, CCACVL1_16424, CCACVL1_13736 -> Mixed, incl. RNA polymerase I transcription regulator complex, and Protein of unknown function DUF3754
CCACVL1_21726, CCACVL1_16843, CCACVL1_16713, CCACVL1_13963, CCACVL1_04028, CCACVL1_01604 -> Mixed, incl. Vacuolar protein sorting-associated protein 13, DH-like domain, and Heme oxygenase
CCACVL1_28066, CCACVL1_27194, CCACVL1_20056, CCACVL1_14103, CCACVL1_08372, CCACVL1_07742, CCACVL1_06450, CCACVL1_04524 -> Mixed, incl. BTB/POZ domain, and ELM2 domain
CCACVL1_30575, CCACVL1_27407, CCACVL1_26842, CCACVL1_23529, CCACVL1_22222, CCACVL1_17153, CCACVL1_17154, CCACVL1_16366, CCACVL1_15652, CCACVL1_15645, CCACVL1_14830, CCACVL1_14126, CCACVL1_11901, CCACVL1_10986 -> Mediator complex
CCACVL1_26842, CCACVL1_22222, CCACVL1_17154, CCACVL1_15645, CCACVL1_11901 -> Mixed, incl. Mediator of RNA polymerase II transcription subunit 32, and Positive regulation of carbohydrate metabolic process
CCACVL1_30575, CCACVL1_27407, CCACVL1_23529, CCACVL1_14126, CCACVL1_10986 -> Mixed, incl. Mediator of RNA polymerase II transcription subunit 33A/B, and Core mediator complex
CCACVL1_30658, CCACVL1_28909, CCACVL1_28339, CCACVL1_11647, CCACVL1_06454 -> Mixed, incl. HMG-box domain, and Bax inhibitor 1-related
CCACVL1_30098, CCACVL1_29356, CCACVL1_24434, CCACVL1_24355, CCACVL1_23943, CCACVL1_22894, CCACVL1_22744, CCACVL1_21556, CCACVL1_20853, CCACVL1_20086, CCACVL1_20088, CCACVL1_20076, CCACVL1_20077, CCACVL1_20078, CCACVL1_20075, CCACVL1_18604, CCACVL1_17685, CCACVL1_14693, CCACVL1_14694, CCACVL1_14695, CCACVL1_14145, CCACVL1_13239, CCACVL1_12774, CCACVL1_10115, CCACVL1_07941, CCACVL1_07913, CCACVL1_06739, CCACVL1_05945, CCACVL1_05572, CCACVL1_03206 -> Mixed, incl. Soybean trypsin inhibitor (Kunitz) family of protease inhibitors, and Centromere protein O
CCACVL1_30098, CCACVL1_29356, CCACVL1_24434, CCACVL1_23943, CCACVL1_21556, CCACVL1_20086, CCACVL1_20088, CCACVL1_20076, CCACVL1_20077, CCACVL1_20078, CCACVL1_18604, CCACVL1_14693, CCACVL1_14694, CCACVL1_13239, CCACVL1_12774, CCACVL1_10115, CCACVL1_07913, CCACVL1_06739, CCACVL1_05945, CCACVL1_03206 -> Mixed, incl. Soybean trypsin inhibitor (Kunitz) family of protease inhibitors, and Centromere protein O
CCACVL1_29356, CCACVL1_24434, CCACVL1_23943, CCACVL1_20077, CCACVL1_18604, CCACVL1_14694, CCACVL1_13239, CCACVL1_12774, CCACVL1_10115, CCACVL1_06739 -> Mixed, incl. Soybean trypsin inhibitor (Kunitz) family of protease inhibitors, and Regulation of cellular amine metabolic process
CCACVL1_29356, CCACVL1_24434, CCACVL1_18604, CCACVL1_13239, CCACVL1_10115 -> Mixed, incl. Jacalin-like lectin domain, and Major pollen allergen Lol pI
CCACVL1_30098, CCACVL1_20086, CCACVL1_20078, CCACVL1_14693, CCACVL1_07913, CCACVL1_03206 -> Soybean trypsin inhibitor (Kunitz) family of protease inhibitors, and Centromere protein O
CCACVL1_24355, CCACVL1_22744, CCACVL1_20075, CCACVL1_17685, CCACVL1_14695, CCACVL1_07941 -> Mixed, incl. Soybean trypsin inhibitor (Kunitz) family of protease inhibitors, and Pentacotripeptide-repeat region of PRORP
CCACVL1_30052, CCACVL1_29933, CCACVL1_28769, CCACVL1_28802, CCACVL1_27902, CCACVL1_27742, CCACVL1_26780, CCACVL1_25842, CCACVL1_24003, CCACVL1_23108, CCACVL1_22265, CCACVL1_21600, CCACVL1_21557, CCACVL1_20939, CCACVL1_19047, CCACVL1_18835, CCACVL1_18161, CCACVL1_17567, CCACVL1_16419, CCACVL1_16135, CCACVL1_14099, CCACVL1_13279, CCACVL1_12978, CCACVL1_11973, CCACVL1_11417, CCACVL1_11205, CCACVL1_07473, CCACVL1_06731, CCACVL1_06340, CCACVL1_06048, CCACVL1_03774, CCACVL1_00443 -> Mostly uncharacterized, incl. Domain of unknown function DUF4057, and 28kDa heat- and acid-stable phosphoprotein
CCACVL1_30052, CCACVL1_29933, CCACVL1_27902, CCACVL1_26780, CCACVL1_25842, CCACVL1_23108, CCACVL1_22265, CCACVL1_21600, CCACVL1_21557, CCACVL1_20939, CCACVL1_19047, CCACVL1_18835, CCACVL1_16419, CCACVL1_13279, CCACVL1_11417, CCACVL1_11205, CCACVL1_07473, CCACVL1_06731, CCACVL1_06340, CCACVL1_06048, CCACVL1_00443 -> Mostly uncharacterized, incl. Domain of unknown function DUF4057, and 28kDa heat- and acid-stable phosphoprotein
CCACVL1_29933, CCACVL1_27902, CCACVL1_26780, CCACVL1_25842, CCACVL1_22265, CCACVL1_21600, CCACVL1_21557, CCACVL1_16419, CCACVL1_13279, CCACVL1_07473, CCACVL1_06731, CCACVL1_06340, CCACVL1_06048 -> Mixed, incl. Domain of unknown function DUF4057, and Low psii accumulation1 / Rep27
CCACVL1_25842, CCACVL1_21600, CCACVL1_16419, CCACVL1_07473, CCACVL1_06731, CCACVL1_06048 -> Mixed, incl. Transmembrane Fragile-X-F protein , and Sporulation-specific protein 22/ZIP4
CCACVL1_29933, CCACVL1_27902, CCACVL1_22265, CCACVL1_13279, CCACVL1_06340 -> Mixed, incl. Low psii accumulation1 / Rep27, and Domain of unknown function DUF4057
CCACVL1_28769, CCACVL1_28802, CCACVL1_27742, CCACVL1_14099, CCACVL1_12978, CCACVL1_03774 -> Mixed, incl. 3xHMG-box protein HMGB6/HMGB13, and Protein of unknown function (DUF3522)
CCACVL1_29917, CCACVL1_28063, CCACVL1_17494, CCACVL1_16866, CCACVL1_14844, CCACVL1_07014 -> Mixed, incl. PXA domain, and R3H domain superfamily
CCACVL1_30703, CCACVL1_30633, CCACVL1_28369, CCACVL1_28318, CCACVL1_28088, CCACVL1_26033, CCACVL1_25344, CCACVL1_22334, CCACVL1_21954, CCACVL1_18606, CCACVL1_15770, CCACVL1_15681, CCACVL1_15309, CCACVL1_14051, CCACVL1_13335, CCACVL1_11620, CCACVL1_10765, CCACVL1_09784, CCACVL1_08852, CCACVL1_05591, CCACVL1_05418, CCACVL1_05355, CCACVL1_03183 -> Mixed, incl. Domain of unknown function DUF4005, and Cysteine alpha-hairpin motif superfamily
CCACVL1_28318, CCACVL1_26033, CCACVL1_25344, CCACVL1_21954, CCACVL1_15770, CCACVL1_15681, CCACVL1_15309, CCACVL1_14051, CCACVL1_13335, CCACVL1_11620, CCACVL1_05591, CCACVL1_05355 -> Mixed, incl. Domain of unknown function DUF4005, and Drought induced 19 protein (Di19), zinc-binding
CCACVL1_28318, CCACVL1_26033, CCACVL1_21954, CCACVL1_15770, CCACVL1_15681 -> Mixed, incl. PDDEXK-like family of unknown function, and Domain of unknown function DUF4005
CCACVL1_30633, CCACVL1_28369, CCACVL1_18606, CCACVL1_10765, CCACVL1_09784, CCACVL1_03183 -> Mixed, incl. Cysteine alpha-hairpin motif superfamily, and Chloride channel complex
CCACVL1_30534, CCACVL1_30266, CCACVL1_17340, CCACVL1_17224, CCACVL1_16228, CCACVL1_11368, CCACVL1_08581, CCACVL1_07421, CCACVL1_07230, CCACVL1_01907, CCACVL1_00587, CCACVL1_00586 -> Mixed, incl. Regulation of post-transcriptional gene silencing by RNA, and Suppressor of white apricot
CCACVL1_30534, CCACVL1_16228, CCACVL1_11368, CCACVL1_07230, CCACVL1_00587 -> Suppressor of white apricot, and Regulation of post-transcriptional gene silencing by RNA
CCACVL1_29856, CCACVL1_29647, CCACVL1_28426, CCACVL1_27900, CCACVL1_26861, CCACVL1_26203, CCACVL1_26127, CCACVL1_24534, CCACVL1_24291, CCACVL1_22256, CCACVL1_21691, CCACVL1_21601, CCACVL1_21549, CCACVL1_21529, CCACVL1_20614, CCACVL1_20395, CCACVL1_19451, CCACVL1_18366, CCACVL1_18365, CCACVL1_17721, CCACVL1_17010, CCACVL1_17007, CCACVL1_17008, CCACVL1_15447, CCACVL1_15354, CCACVL1_14834, CCACVL1_14015, CCACVL1_13670, CCACVL1_13459, CCACVL1_13410, CCACVL1_13359, CCACVL1_13306, CCACVL1_13337, CCACVL1_12932, CCACVL1_12933, CCACVL1_12254, CCACVL1_11945, CCACVL1_11947, CCACVL1_09643, CCACVL1_09467, CCACVL1_09368, CCACVL1_09311, CCACVL1_08958, CCACVL1_08667, CCACVL1_08009, CCACVL1_07944, CCACVL1_07884, CCACVL1_07355, CCACVL1_06593, CCACVL1_06418, CCACVL1_06182, CCACVL1_05739, CCACVL1_05205, CCACVL1_02528, CCACVL1_02397, CCACVL1_01507 -> Mostly uncharacterized, incl. Root cap, and Defense response to Gram-negative bacterium
CCACVL1_29856, CCACVL1_27900, CCACVL1_26861, CCACVL1_24534, CCACVL1_22256, CCACVL1_21691, CCACVL1_21549, CCACVL1_21529, CCACVL1_20395, CCACVL1_19451, CCACVL1_18366, CCACVL1_18365, CCACVL1_17010, CCACVL1_17007, CCACVL1_17008, CCACVL1_15447, CCACVL1_14834, CCACVL1_14015, CCACVL1_13410, CCACVL1_13359, CCACVL1_13306, CCACVL1_13337, CCACVL1_11945, CCACVL1_11947, CCACVL1_09467, CCACVL1_09368, CCACVL1_09311, CCACVL1_08958, CCACVL1_08667, CCACVL1_08009, CCACVL1_07944, CCACVL1_07884, CCACVL1_07355, CCACVL1_05739, CCACVL1_02528, CCACVL1_01507 -> Mostly uncharacterized, incl. Root cap, and RNA repair
CCACVL1_29856, CCACVL1_27900, CCACVL1_26861, CCACVL1_24534, CCACVL1_21691, CCACVL1_21549, CCACVL1_20395, CCACVL1_18366, CCACVL1_18365, CCACVL1_17007, CCACVL1_15447, CCACVL1_14834, CCACVL1_13410, CCACVL1_13359, CCACVL1_13337, CCACVL1_11945, CCACVL1_11947, CCACVL1_09467, CCACVL1_09368, CCACVL1_09311, CCACVL1_08958, CCACVL1_08667, CCACVL1_08009, CCACVL1_07884, CCACVL1_05739, CCACVL1_01507 -> Mostly uncharacterized, incl. RNA repair, and Transmembrane protein At4g13530-like
CCACVL1_26861, CCACVL1_24534, CCACVL1_21691, CCACVL1_21549, CCACVL1_20395, CCACVL1_15447, CCACVL1_14834, CCACVL1_13359, CCACVL1_13337, CCACVL1_11945, CCACVL1_11947, CCACVL1_09311, CCACVL1_08958, CCACVL1_08009, CCACVL1_05739, CCACVL1_01507 -> Mostly uncharacterized, incl. Transmembrane protein At4g13530-like, and F-box protein EID1-like
CCACVL1_26861, CCACVL1_21691, CCACVL1_20395, CCACVL1_13337, CCACVL1_09311, CCACVL1_08958, CCACVL1_08009 -> Mixed, incl. Transmembrane protein At4g13530-like, and Protein of unknown function DUF1635
CCACVL1_24534, CCACVL1_15447, CCACVL1_13359, CCACVL1_11947, CCACVL1_05739, CCACVL1_01507 -> Mixed, incl. Protein of unknown function DUF716, and Regulation of asymmetric cell division
CCACVL1_18366, CCACVL1_18365, CCACVL1_17007, CCACVL1_13410, CCACVL1_09467, CCACVL1_08667 -> Mixed, incl. RNA repair, and VWA / Hh  protein intein-like
CCACVL1_30551, CCACVL1_29705, CCACVL1_29452, CCACVL1_28611, CCACVL1_26004, CCACVL1_24232, CCACVL1_22892, CCACVL1_17186, CCACVL1_15904, CCACVL1_13147, CCACVL1_07602, CCACVL1_02644, CCACVL1_01976, CCACVL1_01724, CCACVL1_01092 -> Chaperonin-mediated protein folding
CCACVL1_22256, CCACVL1_17008, CCACVL1_14015, CCACVL1_13306, CCACVL1_02528 -> Mixed, incl. Rubber elongation factor, and Domain of unknown function DUF1664
